Cofactor and Prosthetic Group Biosynthesis in Agrococcus lahaulensis DSM 17612
Subsystem of EMBL GEMs Agrococcus lahaulensis DSM 17612, a genome-scale metabolic model of Agrococcus lahaulensis DSM 17612. It holds 85 reactions and 73 genes.
The model file names no subsystems; reactions are grouped by the subsystem or pathway that their identifiers have in BiGG, VMH, KEGG or MetaCyc, so a group may be only a fragment of its pathway.

- Chorismate + L-Glutamine → 4-amino-4-deoxychorismate + L-Glutamate in the cytosol. 4-amino-4-deoxychorismate synthase (EC 2.6.1.85), encoded by WP_051222785.1.
- 4-amino-4-deoxychorismate → 4-Aminobenzoate + H+ + Pyruvate in the cytosol. 4-aminobenzoate synthase (EC 4.1.3.38), encoded by WP_026373749.1 or WP_026373806.1 or WP_051222785.1.
- Glyceraldehyde 3-phosphate + H+ + Pyruvate → CO2 + 1-deoxy-D-xylulose 5-phosphate in the cytosol. 1-deoxy-D-xylulose 5-phosphate synthase (EC 2.2.1.7), encoded by WP_026372560.1.
- 1-deoxy-D-xylulose 5-phosphate + H+ + Nicotinamide adenine dinucleotide phosphate - reduced → 2-C-methyl-D-erythritol 4-phosphate + Nicotinamide adenine dinucleotide phosphate in the cytosol. 1-deoxy-D-xylulose reductoisomerase (EC 1.1.1.267), encoded by WP_035254750.1.
- 2-C-methyl-D-erythritol 4-phosphate + CTP + H+ → 4-(cytidine 5'-diphospho)-2-C-methyl-D-erythritol + Diphosphate in the cytosol. 2-C-methyl-D-erythritol 4-phosphate cytidylyltransferase (EC 2.7.7.60), encoded by WP_026374318.1.
- 4-(cytidine 5'-diphospho)-2-C-methyl-D-erythritol + ATP → 2-phospho-4-(cytidine 5'-diphospho)-2-C-methyl-D-erythritol + ADP + H+ in the cytosol. 4-(cytidine 5'-diphospho)-2-C-methyl-D-erythritol kinase (EC 2.7.1.148), encoded by WP_026373916.1.
- 2-phospho-4-(cytidine 5'-diphospho)-2-C-methyl-D-erythritol → 2-C-methyl-D-erythritol 2,4-cyclodiphosphate + CMP in the cytosol. 2-C-methyl-D-erythritol 2,4-cyclodiphosphate synthase (EC 4.6.1.12), encoded by WP_026374318.1.
- 2-C-methyl-D-erythritol 2,4-cyclodiphosphate + Nicotinamide adenine dinucleotide - reduced → 1-hydroxy-2-methyl-2-(E)-butenyl 4-diphosphate + H2O + Nicotinamide adenine dinucleotide in the cytosol. 2C-methyl-D-erythritol 2,4 cyclodiphosphate dehydratase, encoded by WP_021011186.1.
- H+ + 1-hydroxy-2-methyl-2-(E)-butenyl 4-diphosphate + Nicotinamide adenine dinucleotide - reduced → Dimethylallyl diphosphate + H2O + Nicotinamide adenine dinucleotide in the cytosol. 1-hydroxy-2-methyl-2-(E)-butenyl 4-diphosphate reductase (dmpp) (EC 1.17.1.2), encoded by WP_026374450.1 or WP_051223345.1.
- Dimethylallyl diphosphate + Isopentenyl diphosphate → Geranyl diphosphate + Diphosphate in the cytosol. Dimethylallyltranstransferase (EC 2.5.1.1), encoded by WP_035253584.1 or WP_051223313.1.
- Geranyl diphosphate + Isopentenyl diphosphate → Farnesyl diphosphate + Diphosphate in the cytosol. Geranyltranstransferase (EC 2.5.1.10), encoded by WP_026373926.1 or WP_035253584.1.
- Farnesyl diphosphate + 5 Isopentenyl diphosphate → All-trans-Octaprenyl diphosphate + 5 Diphosphate in the cytosol. Octaprenyl pyrophosphate synthase (EC 2.5.1.90), encoded by WP_035253584.1.
- 1,4-Dihydroxy-2-naphthoate + All-trans-Octaprenyl diphosphate → 2-Demethylmenaquinone 8 + CO2 + H+ + Diphosphate in the cytosol. 1,4-dihydroxy-2-naphthoate octaprenyltransferase, encoded by WP_051222455.1.
- Isopentenyl diphosphate ⇌ Dimethylallyl diphosphate in the cytosol. Isopentenyl-diphosphate D-isomerase (EC 5.3.3.2), encoded by WP_026372913.1.
- H+ + 1-hydroxy-2-methyl-2-(E)-butenyl 4-diphosphate + Nicotinamide adenine dinucleotide - reduced → H2O + Isopentenyl diphosphate + Nicotinamide adenine dinucleotide in the cytosol. 1-hydroxy-2-methyl-2-(E)-butenyl 4-diphosphate reductase (ipdp) (EC 1.17.1.2), encoded by WP_026374450.1 or WP_051223345.1.
- ATP + Dihydropteroate + L-Glutamate → ADP + 7,8-Dihydrofolate + H+ + Phosphate in the cytosol. Dihydrofolate synthase (EC 6.3.2.17), encoded by WP_026373809.1.
- 7,8-Dihydrofolate + H+ + Nicotinamide adenine dinucleotide phosphate - reduced ⇌ Nicotinamide adenine dinucleotide phosphate + 5,6,7,8-Tetrahydrofolate in the cytosol. Dihydrofolate reductase (EC 1.5.1.3), encoded by WP_051223276.1.
- ATP + L-Glutamate + TRNA (Glu) → AMP + L-Glutamyl-tRNA(Glu) + Diphosphate in the cytosol. Glutamyl-tRNA synthetase (EC 6.1.1.24), no gene assigned.
- L-Glutamyl-tRNA(Glu) + H+ + Nicotinamide adenine dinucleotide phosphate - reduced → L-Glutamate 1-semialdehyde + Nicotinamide adenine dinucleotide phosphate + TRNA (Glu) in the cytosol. Glutamyl-tRNA reductase (EC 1.2.1.70), encoded by WP_035253681.1.
- L-Glutamate 1-semialdehyde ⇌ 5-Amino-4-oxopentanoate in the cytosol. Glutamate-1-semialdehyde aminotransferase (EC 5.4.3.8), encoded by WP_026372919.1.
- 2 5-Amino-4-oxopentanoate → H+ + 2 H2O + Porphobilinogen in the cytosol. Porphobilinogen synthase (EC 4.2.1.24), encoded by WP_084154972.1.
- H2O + 4 Porphobilinogen → Hydroxymethylbilane + 4 Ammonium in the cytosol. Hydroxymethylbilane synthase (EC 4.3.1.8), encoded by WP_084155074.1.
- Hydroxymethylbilane → H2O + Uroporphyrinogen III in the cytosol. Uroporphyrinogen-III synthase (EC 4.2.1.75), encoded by WP_035253679.1.
- 2 S-Adenosyl-L-methionine + Uroporphyrinogen III → 2 S-Adenosyl-L-homocysteine + Dihydrosirohydrochlorin + H+ in the cytosol. Uroporphyrinogen methyltransferase (EC 2.1.1.107), encoded by WP_026373909.1.
- Dihydrosirohydrochlorin + Nicotinamide adenine dinucleotide → H+ + Nicotinamide adenine dinucleotide - reduced + Sirohydrochlorin in the cytosol. Sirohydrochlorin dehydrogenase (NAD) (EC 1.3.1.76), encoded by WP_026373909.1.
- Fe2+ + Sirohydrochlorin → 3 H+ + Siroheme in the cytosol. Sirohydrochlorin ferrochelatase (EC 4.99.1.4), encoded by WP_026373909.1.
- Dihydrosirohydrochlorin + Nicotinamide adenine dinucleotide → H+ + Nicotinamide adenine dinucleotide - reduced + Sirohydrochlorin 2 in the cytosol. SHCHD3, encoded by WP_026373909.1.
- 4 H+ + Uroporphyrinogen III → 4 CO2 + Coproporphyrinogen III in the cytosol. Uroporphyrinogen decarboxylase (uroporphyrinogen III) (EC 4.1.1.37), encoded by WP_026372928.1.
- Coproporphyrinogen III + 2 H+ + O2 → 2 CO2 + 2 H2O + Protoporphyrinogen IX in the cytosol. Coproporphyrinogen oxidase (O2 required) (EC 1.3.3.3), encoded by WP_026373278.1.
- 1.5 O2 + Protoporphyrinogen IX → 3 H2O + Protoporphyrin in the cytosol. Protoporphyrinogen oxidase (aerobic) (EC 1.3.3.4), encoded by WP_026374019.1 or WP_051222569.1.
- Fe2+ + Protoporphyrin → 2 H+ + Protoheme in the cytosol. Ferrochelatase (EC 4.99.1.1), no gene assigned.
- L-Glutamate + 2-Oxo-3-hydroxy-4-phosphobutanoate ⇌ 2-Oxoglutarate + O-Phospho-4-hydroxy-L-threonine in the cytosol. O-Phospho-4-hydroxy-L-threonine:2-oxoglutarate aminotransferase (EC 2.6.1.52), encoded by WP_084155325.1.
- 2-Oxoglutarate + H+ + Thiamine diphosphate → CO2 + Succinate semialdehyde-thiamin diphosphate anion in the cytosol. 2-oxoglutarate decarboxylase (EC 4.1.1.71), encoded by WP_026372659.1.
- Isochorismate + Succinate semialdehyde-thiamin diphosphate anion → 2-Succinyl-6-hydroxy-2,4-cyclohexadiene-1-carboxylate + Pyruvate + Thiamine diphosphate in the cytosol. 2-succinyl-6-hydroxy-2,4-cyclohexadiene 1-carboxylate synthase, encoded by WP_026372659.1.
- 2-Succinyl-6-hydroxy-2,4-cyclohexadiene-1-carboxylate → H2O + O-Succinylbenzoate in the cytosol. O-succinylbenzoate-CoA synthase (EC 4.2.1.113), encoded by WP_084155052.1.
- ATP + Coenzyme A + O-Succinylbenzoate → AMP + Diphosphate + O-Succinylbenzoyl-CoA in the cytosol. O-succinylbenzoate-CoA ligase (EC 6.2.1.26), encoded by WP_035254716.1 or WP_051222457.1.
- O-Succinylbenzoyl-CoA → Coenzyme A + 1,4-Dihydroxy-2-naphthoate in the cytosol. Naphthoate synthase (EC 4.1.3.36), encoded by WP_026372662.1.
- H2O + O-Phospho-4-hydroxy-L-threonine → 4-Hydroxy-L-threonine + Phosphate in the cytosol. 4-Hydroxy-L-threonine synthase (EC 4.2.3.1), encoded by WP_026374008.1.
- 4-Hydroxy-L-threonine + ATP → ADP + H+ + O-Phospho-4-hydroxy-L-threonine in the cytosol. 4-Hydroxy-L-threonine kinase (EC 2.7.1), no gene assigned.
- D-Ribulose 5-phosphate → 3,4-dihydroxy-2-butanone 4-phosphate + Formate + H+ in the cytosol. 3,4-Dihydroxy-2-butanone-4-phosphate synthase (EC 4.1.99.12), encoded by WP_026373643.1.
- 4-(1-D-Ribitylamino)-5-aminouracil + 3,4-dihydroxy-2-butanone 4-phosphate → 6,7-Dimethyl-8-(1-D-ribityl)lumazine + 2 H2O + Phosphate in the cytosol. Riboflavin synthase (EC 2.5.1.78), encoded by WP_026373642.1 and WP_026373644.1.
- 2 6,7-Dimethyl-8-(1-D-ribityl)lumazine → 4-(1-D-Ribitylamino)-5-aminouracil + Riboflavin in the cytosol. Riboflavin synthase (EC 2.5.1.9), encoded by WP_026373642.1 and WP_026373644.1.
- ATP + Riboflavin → ADP + FMN + H+ in the cytosol. Riboflavin kinase (EC 2.7.1.26), encoded by WP_026374395.1 or WP_035254887.1.
- ATP + FMN + H+ → Flavin adenine dinucleotide oxidized + Diphosphate in the cytosol. FMN adenylyltransferase (EC 2.7.7.2), encoded by WP_035254887.1.
- FMN + H+ + Nicotinamide adenine dinucleotide - reduced → Reduced FMN + Nicotinamide adenine dinucleotide in the cytosol. FMN reductase (EC 1.5.1.42), encoded by WP_026373865.1 or WP_026374140.1 or WP_084154984.1.
- FMN + H+ + Nicotinamide adenine dinucleotide phosphate - reduced → Reduced FMN + Nicotinamide adenine dinucleotide phosphate in the cytosol. FMN reductase (EC 1.5.1.39), encoded by WP_026373452.1 or WP_026373865.1 or WP_084154984.1.
- D-Erythrose 4-phosphate + H2O + Nicotinamide adenine dinucleotide ⇌ 4-Phospho-D-erythronate + 2 H+ + Nicotinamide adenine dinucleotide - reduced in the cytosol. Erythrose 4-phosphate dehydrogenase (EC 1.2.1.72), no gene assigned.
- 4-Phospho-D-erythronate + Nicotinamide adenine dinucleotide ⇌ H+ + Nicotinamide adenine dinucleotide - reduced + 2-Oxo-3-hydroxy-4-phosphobutanoate in the cytosol. Erythronate 4-phosphate (4per) dehydrogenase (EC 1.1.1.290), no gene assigned.
- Reduced glutathione + H2O → Cys-Gly + L-Glutamate in the periplasm. Glutathione hydralase (periplasmic) (EC 3.4.19, 3.4.19.13), encoded by WP_026374030.1.
- GTP + H2O → 2-Amino-4-hydroxy-6-(erythro-1,2,3-trihydroxypropyl)dihydropteridine triphosphate + Formate + H+ in the cytosol. GTP cyclohydrolase I (EC 3.5.4.16), encoded by WP_026373196.1.
- 2-Amino-4-hydroxy-6-(erythro-1,2,3-trihydroxypropyl)dihydropteridine triphosphate + H2O → Dihydroneopterin monophosphate + H+ + Diphosphate in the cytosol. Dihydroneopterin triphosphate pyrophosphatase (EC 3.6.1.67), encoded by WP_026372960.1 or WP_026373032.1 or WP_051222905.1 or WP_084155285.1.
- Dihydroneopterin monophosphate + H2O → Dihydroneopterin + Phosphate in the cytosol. Dihydroneopterin monophosphate dephosphorylase (EC 3.6.1.-), encoded by WP_026373918.1 or WP_051222905.1 or WP_084155285.1.
- GTP + 3 H2O → 2,5-Diamino-6-(ribosylamino)-4-(3H)-pyrimidinone 5'-phosphate + Formate + 2 H+ + Diphosphate in the cytosol. GTP cyclohydrolase II (25drapp) (EC 3.5.4.25), no gene assigned.
- 2,5-Diamino-6-(ribosylamino)-4-(3H)-pyrimidinone 5'-phosphate + H+ + H2O → 5-Amino-6-(5'-phosphoribosylamino)uracil + Ammonium in the cytosol. Diaminohydroxyphosphoribosylaminopryrimidine deaminase (25drapp) (EC 3.5.4.26), encoded by WP_026373641.1.
- 5-Amino-6-(5'-phosphoribosylamino)uracil + H+ + Nicotinamide adenine dinucleotide phosphate - reduced → 5-Amino-6-(5'-phosphoribitylamino)uracil + Nicotinamide adenine dinucleotide phosphate in the cytosol. 5-amino-6-(5-phosphoribosylamino)uracil reductase (EC 1.1.1.193), no gene assigned.
- 5-Amino-6-(5'-phosphoribitylamino)uracil + H2O → 4-(1-D-Ribitylamino)-5-aminouracil + Phosphate in the cytosol. Pyrimidine phosphatase (EC 3.1.3.-), no gene assigned.
- ATP + GTP → AMP + Guanosine 3'-diphosphate 5'-triphosphate + H+ in the cytosol. GTP diphosphokinase (EC 2.7.6.5), encoded by WP_026373740.1.
- Guanosine 3'-diphosphate 5'-triphosphate + H2O → GTP + Diphosphate in the cytosol. Guanosine 3'-diphosphate 5'-triphosphate 3'-diphosphatase (EC 3.1.7.2), encoded by WP_026373562.1.
- Guanosine 3'-diphosphate 5'-triphosphate + H2O → H+ + Phosphate + Guanosine 3',5'-bis(diphosphate) in the cytosol. Guanosine-5'-triphosphate,3'-diphosphate diphosphatase (EC 3.6.1.40), encoded by WP_051223481.1.
- H2O + Guanosine 3',5'-bis(diphosphate) → GDP + Diphosphate in the cytosol. Guanosine-3',5'-bis(diphosphate) 3'-diphosphatase (EC 3.1.7.2), encoded by WP_026373562.1.
- Chorismate ⇌ Isochorismate in the cytosol. Isochorismate synthase (EC 5.4.4.2), encoded by WP_051222450.1.
- 3-Methyl-2-oxobutanoate + H2O + 5,10-Methylenetetrahydrofolate → 2-Dehydropantoate + 5,6,7,8-Tetrahydrofolate in the cytosol. 3-methyl-2-oxobutanoate hydroxymethyltransferase (EC 2.1.2.11), encoded by WP_026373231.1.
- 2-Dehydropantoate + H+ + Nicotinamide adenine dinucleotide phosphate - reduced → Nicotinamide adenine dinucleotide phosphate + (R)-Pantoate in the cytosol. 2-dehydropantoate 2-reductase (EC 1.1.1.169), encoded by WP_021010027.1 or WP_026374057.1.
- Beta-Alanine + ATP + (R)-Pantoate → AMP + H+ + (R)-Pantothenate + Diphosphate in the cytosol. Pantothenate synthase (EC 6.3.2.1), encoded by WP_026373218.1.
- ATP + (R)-Pantothenate → D-4'-Phosphopantothenate + ADP + H+ in the cytosol. Pantothenate kinase (EC 2.7.1.33), encoded by WP_051223387.1.
- D-4'-Phosphopantothenate + CTP + L-Cysteine → N-((R)-4-Phosphopantothenoyl)-L-cysteine + CMP + H+ + Diphosphate in the cytosol. Phosphopantothenate-cysteine ligase (EC 6.3.2.5), encoded by WP_035254585.1.
- N-((R)-4-Phosphopantothenoyl)-L-cysteine + H+ → CO2 + Pantetheine 4'-phosphate in the cytosol. Phosphopantothenoylcysteine decarboxylase (EC 4.1.1.36), encoded by WP_035254585.1.
- ATP + H+ + Pantetheine 4'-phosphate → Dephospho-CoA + Diphosphate in the cytosol. Pantetheine-phosphate adenylyltransferase (EC 2.7.7.3), encoded by WP_021011079.1.
- ATP + Dephospho-CoA → ADP + Coenzyme A + H+ in the cytosol. Dephospho-CoA kinase (EC 2.7.1.24), encoded by WP_051223483.1.
- H2O + Nicotinamide adenine dinucleotide → AMP + 2 H+ + NMN in the cytosol. NAD diphosphatase (EC 3.6.1.9), encoded by WP_026373319.1 or WP_084155221.1.
- H2O + NMN → H+ + Nicotinamide + Alpha-D-Ribose 5-phosphate in the cytosol. NMN nucleosidase (EC 3.2.2.14), no gene assigned.
- H2O + Nicotinamide → Nicotinate + Ammonium in the cytosol. Nicotinamidase (EC 3.5.1.19), encoded by WP_026373657.1.
- ATP + Nicotinamide adenine dinucleotide → ADP + H+ + Nicotinamide adenine dinucleotide phosphate in the cytosol. NAD kinase (EC 2.7.1.23), encoded by WP_051223296.1.
- ATP + Deamino-NAD+ + Ammonium → AMP + H+ + Nicotinamide adenine dinucleotide + Diphosphate in the cytosol. NAD synthase (nh3) (EC 6.3.1.5), encoded by WP_051222590.1.
- ATP + Thiamin → ADP + H+ + Thiamin monophosphate in the cytosol. Thiamine kinase (EC 2.7.1.89), no gene assigned.
- ATP + Thiamin monophosphate → ADP + Thiamine diphosphate in the cytosol. Thiamine-phosphate kinase (EC 2.7.4.16), encoded by WP_026373966.1.
- Hydroxymethylglutathione + Nicotinamide adenine dinucleotide ⇌ S-Formylglutathione + H+ + Nicotinamide adenine dinucleotide - reduced in the cytosol. Formaldehyde dehydrogenase (EC 1.1.1, 1.1.1.284), encoded by WP_026373093.1.
- S-Formylglutathione + H2O → Formate + Reduced glutathione + H+ in the cytosol. S-Formylglutathione hydralase (EC 3.1.2.12), no gene assigned.
- Formaldehyde + Reduced glutathione ⇌ Hydroxymethylglutathione in the cytosol. Formaldehyde glutathione ligase (spontaneous) (EC 4.4.1.22), spontaneous (no gene).
- H2O + Pyridoxamine 5'-phosphate → Phosphate + Pyridoxamine in the cytosol. Hypothetical enyme (EC 3.1.3.74), encoded by WP_026372756.1.
- ATP + Pyridoxamine → ADP + H+ + Pyridoxamine 5'-phosphate in the cytosol. Pyridoxamine kinase (EC 2.7.1.35), encoded by WP_026374121.1.
- H2O + Pyridoxine 5'-phosphate → Phosphate + Pyridoxine in the cytosol. Pyridoxine 5-phosphate phosphatase (EC 3.1.3.74), encoded by WP_026372699.1 or WP_026372756.1 or WP_026374121.1.
- ATP + Pyridoxine → ADP + H+ + Pyridoxine 5'-phosphate in the cytosol. Pyridoxine kinase (EC 2.7.1.35), encoded by WP_026374121.1.
- ATP + Pyridoxal → ADP + H+ + Pyridoxal 5'-phosphate in the cytosol. Pyridoxal kinase (EC 2.7.1.35), encoded by WP_026374121.1.
- H2O + Pyridoxal 5'-phosphate → Phosphate + Pyridoxal in the cytosol. Pyridoxal 5-phosphate phosphatase (EC 3.1.3.74), encoded by WP_026372699.1 or WP_026372756.1 or WP_026374121.1.

Genes: WP_026374008.1, WP_026373749.1, WP_026373806.1, WP_051222785.1, WP_026373916.1, WP_026373278.1, WP_026373643.1, WP_051223276.1, WP_026373809.1, WP_051222455.1, WP_026373641.1, WP_035253584.1, WP_051223313.1, WP_026374450.1, WP_051223345.1, WP_026373918.1, WP_051222905.1, WP_084155285.1, WP_026372960.1, WP_026373032.1, WP_051223483.1, WP_021010027.1, WP_026374057.1, WP_035254750.1, WP_026372560.1, WP_026373093.1, WP_035254887.1, WP_026373865.1, WP_026374140.1, WP_084154984.1, WP_026373452.1, WP_026372919.1, WP_026373562.1, WP_035253681.1, WP_026373926.1, WP_026374030.1, WP_026373196.1, WP_051223481.1, WP_026373740.1, WP_084155074.1, WP_026372756.1, WP_051222450.1, WP_026372913.1, WP_021011186.1, WP_026374318.1, WP_026373231.1, WP_026373319.1, WP_084155221.1, WP_051223296.1, WP_051222590.1, WP_026373657.1, WP_026372662.1, WP_084155325.1, WP_026372659.1, WP_026373218.1, WP_026372699.1, WP_026374121.1, WP_051223387.1, WP_084154972.1, WP_035254585.1, WP_026374019.1, WP_051222569.1, WP_021011079.1, WP_026374395.1, WP_026373642.1, WP_026373644.1, WP_026373909.1, WP_035254716.1, WP_051222457.1, WP_084155052.1, WP_026373966.1, WP_035253679.1, WP_026372928.1